Organism: Fusarium pseudograminearum CS3096. Proteins placed by automatic annotation (unreviewed entries).

Sub-pathway: dehydro-D-arabinono-1,4-lactone from D-arabinose
Step 2 of 2: D-arabinono-1,4-lactone oxidase (EC 1.1.3.37). Genes: FPSE_11718 (K3V896)
  D-arabinono-1,4-lactone + O2 = dehydro-D-arabinono-1,4-lactone + H2O2 + H(+) [RHEA:23756]

Not placed at a step:
Other members. Genes: FPSE_00272 (K3VUK6)

Pathway: D-erythroascorbate biosynthesis (cofactor biosynthesis) in Fusarium pseudograminearum CS3096.
